Glycerolipid metabolism in Bacillus vietnamensis NBRC 101237
Subsystem of EMBL GEMs Bacillus vietnamensis NBRC 101237, a genome-scale metabolic model of Bacillus vietnamensis NBRC 101237. It holds 3 reactions and 6 genes.
The model file names no subsystems; reactions are grouped by the subsystem or pathway that their identifiers have in BiGG, VMH, KEGG or MetaCyc, so a group may be only a fragment of its pathway.

reaction | equation | compartment | EC | gene rule | PMID
ALCD19y: Alcohol dehydrogenase  glycerol  NADP | D-Glyceraldehyde + H+ + NADPH → Glycerol + NADP+ | cytosol | 1.1.1.72 | WP_082804619.1 | -
DHAK: Dihydroxyacetone kinase | ATP + Dihydroxyacetone → ADP + Dihydroxyacetone phosphate + H+ | cytosol | 2.7.1.29 | WP_082804637.1 | -
GLYALDDr: D-Glyceraldehyde dehydrogenase | D-Glyceraldehyde + H2O + NAD+ → (R)-Glycerate + 2 H+ + NADH | cytosol | 1.2.1.3 | adh [WP_034763851_1] or WP_061809902.1 or WP_061810008.1 or WP_061811053.1 | -